Protein biosynthesis > aminoacyl-tRNA synthetase activities > glutamyl-tRNA-dependent amidotransferase complex
Cucumis sativus, MapMan bin assignment (MapMan store resource 536)

Identifier: 17.2.8
Parent bin: Protein biosynthesis > aminoacyl-tRNA synthetase activities
Child terms with annotated genes: Protein biosynthesis > aminoacyl-tRNA synthetase activities > glutamyl-tRNA-dependent amidotransferase complex > component GatA (1); Protein biosynthesis > aminoacyl-tRNA synthetase activities > glutamyl-tRNA-dependent amidotransferase complex > component GatB (2); Protein biosynthesis > aminoacyl-tRNA synthetase activities > glutamyl-tRNA-dependent amidotransferase complex > component GatC (1)

Protein biosynthesis > aminoacyl-tRNA synthetase activities > glutamyl-tRNA-dependent amidotransferase complex > component GatA (1):
csav3_6g037950

Protein biosynthesis > aminoacyl-tRNA synthetase activities > glutamyl-tRNA-dependent amidotransferase complex > component GatB (2):
csav3_2g012380, csav3_2g012390

Protein biosynthesis > aminoacyl-tRNA synthetase activities > glutamyl-tRNA-dependent amidotransferase complex > component GatC (1):
- csav3_3g048400
